Glycogen biosynthesis in Schumannella soli

Class: Glycan biosynthesis. Proteins placed by automatic annotation (unreviewed entries).

Member: glucose-1-phosphate adenylyltransferase (EC 2.7.7.27). Genes: glgC (FJ657_10690, A0A506Y3S4)
  alpha-D-glucose 1-phosphate + ATP + H(+) = ADP-alpha-D-glucose + diphosphate [RHEA:12120]
Member: maltokinase (EC 2.7.1.175). Genes: FJ657_09550 (A0A506Y3Q4)
  D-maltose + ATP = alpha-maltose 1-phosphate + ADP + H(+) [RHEA:31915]
Other members. Genes: glgB (FJ657_06055, A0A506Y1X7)
